Protein processing in endoplasmic reticulum - Streptomyces argyrophylli
KEGG pathway sarg04141
Organism: Streptomyces argyrophylli (Prokaryotes > Bacteria > Actinomycetota > Streptomyces)
Genes are placed on KEGG's reference pathway by orthology. The organism may not use every step.
Class: Genetic Information Processing > Folding, sorting and degradation

[Genes]
  HKX69_06230: GNAT family N-acetyltransferase [K13525]
  htpG (HKX69_01450): molecular chaperone HtpG [K04079]
  HKX69_09750: HSP90 family protein [K04079]
  HKX69_03755: Hsp20/alpha crystallin family protein [K13993]
  HKX69_21455: Hsp20/alpha crystallin family protein [K13993]
  HKX69_33640: Hsp20/alpha crystallin family protein [K13993]
